L-proline degradation into L-glutamate in Halomonas alimentaria

Class: Amino-acid degradation. Proteins placed by automatic annotation (unreviewed entries).

Sub-pathway: L-glutamate from L-proline
Step 2 of 2: L-glutamate gamma-semialdehyde dehydrogenase (EC 1.2.1.88); proline dehydrogenase (EC 1.5.5.2). Genes: putA (GRB96_13475, A0A7X4W6S6)
  L-glutamate 5-semialdehyde + NAD(+) + H2O = L-glutamate + NADH + 2 H(+) [RHEA:30235]
  L-proline + a quinone = (S)-1-pyrroline-5-carboxylate + a quinol + H(+) [RHEA:23784]
